FAD biosynthesis in Brumimicrobium glaciale

Class: Cofactor biosynthesis. Proteins placed by automatic annotation (unreviewed entries).

Sub-pathway: FAD from FMN
Step 1 of 1: FAD synthase (EC 2.7.7.2); riboflavin kinase (EC 2.7.1.26). Genes: ERX46_07220 (A0A4Q4KSZ8)
  FMN + ATP + H(+) = FAD + diphosphate [RHEA:17237]
  riboflavin + ATP = FMN + ADP + H(+) [RHEA:14357]
